# Alcoholism - Ovis aries (sheep)
KEGG pathway oas05034
Organism: Ovis aries (sheep) (Eukaryotes > Animals > Mammals > Artiodactyla)
The steps and any description are KEGG's general ones. This genome's genes are matched to them by orthology.
Class: Human Diseases > Substance dependence

Alcoholism, also called dependence on alcohol (ethanol), is a chronic relapsing disorder that is progressive and has serious detrimental health outcomes. As one of the primary mediators of the rewarding effects of alcohol, dopaminergic ventral tegmental area (VTA) projections to the nucleus accumbens (NAc) have been identified. Acute exposure to alcohol stimulates dopamine release into the NAc, which activates D1 receptors, stimulating PKA signaling and subsequent CREB-mediated gene expression, whereas chronic alcohol exposure leads to an adaptive downregulation of this pathway, in particular of CREB function. The decreased CREB function in the NAc may promote the intake of drugs of abuse to achieve an increase in reward and thus may be involved in the regulation of positive affective states of addiction. PKA signaling also affects NMDA receptor activity and may play an important role in neuroadaptation in response to chronic alcohol exposure.

## Interactions and regulation (reference wiring, genes placed by orthology)
Ethanol inhibits GRIN1 group (GRIN1, GRIN2A, GRIN2B, GRIN2C, GRIN2D, GRIN3A, GRIN3B).
HDAC1 group (HDAC1, HDAC2, HDAC3, HDAC4, HDAC5, HDAC6, HDAC7, HDAC8, HDAC9, HDAC10, HDAC11) binds the complex of H2AZ1 group (H2AZ1, 101102344 [H2A], 101104574 [H2A], 101104790 [H2A], 101105036 [H2A], 101106791 [H2A], 101107687 [H2A], 101108627 [H2A], 101111669 [H2A], 101113108 [H2A], 101118100 [H2A], 101120200 [H2A], 101120447 [H2A], 101120702 [H2A], 101120811 [H2A], 101121387 [H2A], 101122148 [H2A], 101122645 [H2A], 101122904 [H2A], 101123292 [H2A], 101123417 [H2A], 105605424 [H2A], 105605527 [H2A], 114109582 [H2A], 114109629 [H2A], 114109690 [H2A], 114111770 [H2A]) + 101102231 [H2B] group (101102231 [H2B], 101102272 [H2B], 101105478 [H2B], 101106041 [H2B], 101108086 [H2B], 101110185 [H2B], 101110457 [H2B], 101110711 [H2B], 101110974 [H2B], 101111915 [H2B], 101113632 [H2B], 101115410 [H2B], 101115661 [H2B], 101115733 [H2B], 101118999 [H2B], 101119679 [H2B], 101119941 [H2B], 101120455 [H2B], 101121643 [H2B], 101122255 [H2B], 101122398 [H2B], 105609337 [H2B], 114109691 [H2B], 114109692 [H2B], 114111685 [H2B], 114111687 [H2B], 114111690 [H2B], 114111693 [H2B], 114111694 [H2B], 114111698 [H2B], 114111700 [H2B], 114111701 [H2B], 114111702 [H2B], 114111703 [H2B], 114111709 [H2B], 114117289 [H2B]).
HAT1 binds the complex of 114109699 [H4]/114112654 [H4]/114113187 [H4] + H3F3A group (H3F3A, H3-4, 101108931 [H3], 101111106 [H3], 101115753 [H3], 101117617 [H3], 101118484 [H3], 101120877 [H3], 101120961 [H3], 105603814 [H3], 105606901 [H3], 106990414 [H3], 114109364 [H3], 114109686 [H3], 114109701 [H3], 114116824 [H3], 121816016 [H3], 121817402 [H3], 121818502 [H3]).
Dopamine activates DRD2 and DRD1.
DRD2 activates GNAI2 group (GNAI2, GNAI3, GNAI1, GNAO1, GNB1, GNB2, GNB3, GNB4, GNB5, GNG2, GNG3, GNG4, GNG5, GNG7, GNG8, GNG10, GNG11, GNG12, GNG14, GNG13, GNGT1, GNGT2).
GNAI2 group activates ADCY5.
ADCY5 activates 3',5'-Cyclic AMP.
3',5'-Cyclic AMP activates PRKACB/PRKACA.
PRKACB/PRKACA activates CREB1 group (CREB1, ATF2, ATF4, CREB3L4, CREB3L2, CREB3L3, CREB3L1, CREB3, CREB5, ATF6B) by phosphorylation.
CREB1 group induces expression of CRH, NPY and BDNF.
BDNF activates NTRK2.
DRD1 activates GNAS/101102411 [GNAS].
GNAS/101102411 [GNAS] activates ADCY5.
Ethanol inhibits SLC29A2/SLC29A3/SLC29A1.
Adenosine activates ADORA2A/ADORA2B.
ADORA2A/ADORA2B activates GNAS/101102411 [GNAS].
SOS2/SOS1 activates HRAS group (HRAS, KRAS, NRAS, 114114919 [HRAS]).
HRAS group activates ARAF/BRAF/RAF1.
ARAF/BRAF/RAF1 activates MAP2K1 by phosphorylation.
MAP2K1 activates MAPK1/MAPK3 by phosphorylation.
MAPK1/MAPK3 indirectly induces expression of PDYN.
CALML4 group (CALML4, CALM1, CALM3, CALML6, CALM2, 101105840 [CALM], 105614854 [CALM], 121820456 [CALM]) activates CAMKK1/CAMKK2 and HRAS group.
MAPK1/MAPK3 indirectly activates CREB1 group.
CREB1 group induces expression of FOSB.
CAMKK1/CAMKK2 activates CAMK4.
CAMK4 activates CREB1 group by phosphorylation.
PRKACB/PRKACA activates PPP1R1B and GRIN1 group by phosphorylation.
PPP1R1B inhibits PPP1CC/PPP1CA/PPP1CB.
PPP1CC/PPP1CA/PPP1CB inhibits GRIN1 group by dephosphorylation.

## Genes
MAOA (101106401): amine oxidase [flavin-containing] A [K00274; EC 1.4.3.4]
MAOB (101106659): amine oxidase [flavin-containing] B [K00274; EC 1.4.3.4]
TH (101120619): tyrosine 3-monooxygenase [K00501; EC 1.14.16.2]
CAMKK1 (101102157): calcium/calmodulin-dependent protein kinase kinase 1 isoform X2 [K00908; EC 2.7.11.17]
DDC (101106765): aromatic-L-amino-acid decarboxylase isoform X1 [K01593; EC 4.1.1.28, 4.1.1.105]
CALML4 (100037684): calmodulin-like protein 4 isoform X1 [K02183]
101105840: calmodulin [K02183]
CALM1 (101115216): calmodulin-1 isoform X2 [K02183]
CALM3 (101116338): calmodulin-3 [K02183]
CALML6 (101123572): LOW QUALITY PROTEIN: calmodulin-like protein 6 [K02183]
105614854: calmodulin-alpha [K02183]
121820456: calmodulin-1-like [K02183]
CALM2 (443230): calmodulin [K02183]
HRAS (101104357): GTPase HRas isoform X1 [K02833]
114114919: GTPase HRas-like [K02833]
SOS2 (101102732): son of sevenless homolog 2 isoform X1 [K03099]
SOS1 (101118865): son of sevenless homolog 1 isoform X2 [K03099]
DRD1 (100568292): D(1A) dopamine receptor [K04144]
DRD2 (101113525): D(2) dopamine receptor [K04145]
ADORA2A (101112926): adenosine receptor A2a [K04266]
ADORA2B (101107715): adenosine receptor A2b [K04267]
PRKACB (101108785): cAMP-dependent protein kinase catalytic subunit beta isoform X1 [K04345; EC 2.7.11.11]
PRKACA (443094): cAMP-dependent protein kinase catalytic subunit alpha [K04345; EC 2.7.11.11]
GNG12 (101115838): guanine nucleotide-binding protein G(I)/G(S)/G(O) subunit gamma-12 [K04347]
GNG14 (106991180): putative guanine nucleotide-binding protein G(I)/G(S)/G(O) subunit gamma-14 [K04347]
BDNF (101117275): brain-derived neurotrophic factor [K04355]
NTRK2 (101116015): BDNF/NT-3 growth factors receptor isoform X1 [K04360; EC 2.7.10.1]
GRB2 (101109893): growth factor receptor-bound protein 2 isoform X5 [K04364]
114110058: growth factor receptor-bound protein 2 [K04364]
BRAF (101107438): serine/threonine-protein kinase B-raf isoform X3 [K04365; EC 2.7.11.1]
RAF1 (101103190): RAF proto-oncogene serine/threonine-protein kinase [K04366; EC 2.7.11.1]
MAP2K1 (101123635): dual specificity mitogen-activated protein kinase kinase 1 isoform X2 [K04368; EC 2.7.12.2]
MAPK1 (101115485): mitogen-activated protein kinase 1 isoform X2 [K04371; EC 2.7.11.24]
MAPK3 (101123008): mitogen-activated protein kinase 3 [K04371; EC 2.7.11.24]
ATF4 (100216465): cyclic AMP-dependent transcription factor ATF-4 [K04374]
ATF2 (101108548): cyclic AMP-dependent transcription factor ATF-2 isoform X1 [K04450]
GNAO1 (101119495): guanine nucleotide-binding protein G(o) subunit alpha isoform X1 [K04534]
GNB1 (101104166): guanine nucleotide-binding protein G(I)/G(S)/G(T) subunit beta-1 isoform X2 [K04536]
GNB2 (101102864): guanine nucleotide-binding protein G(I)/G(S)/G(T) subunit beta-2 [K04537]
GNB4 (101108976): guanine nucleotide-binding protein subunit beta-4 [K04538]
GNB5 (101106267): guanine nucleotide-binding protein subunit beta-5 isoform X1 [K04539]
GNG3 (101114066): guanine nucleotide-binding protein G(I)/G(S)/G(O) subunit gamma-3 [K04540]
GNG4 (101114927): guanine nucleotide-binding protein G(I)/G(S)/G(O) subunit gamma-4 [K04541]
GNG5 (101110631): guanine nucleotide-binding protein G(I)/G(S)/G(O) subunit gamma-5 [K04542]
GNG7 (105611474): guanine nucleotide-binding protein G(I)/G(S)/G(O) subunit gamma-7 [K04543]
GNG8 (101116593): guanine nucleotide-binding protein G(I)/G(S)/G(O) subunit gamma-8 [K04544]
GNG10 (114112926): guanine nucleotide-binding protein G(I)/G(S)/G(O) subunit gamma-10 [K04545]
GNG11 (100192421): guanine nucleotide-binding protein G(I)/G(S)/G(O) subunit gamma-11 [K04546]
GNG13 (101112183): guanine nucleotide-binding protein G(I)/G(S)/G(O) subunit gamma-13 [K04547]
GNGT1 (101114097): guanine nucleotide-binding protein G(T) subunit gamma-T1 isoform X1 [K04548]
GNGT2 (105608415): guanine nucleotide-binding protein G(I)/G(S)/G(O) subunit gamma-T2 [K04549]
GNAI2 (100302341): guanine nucleotide-binding protein G(i) subunit alpha-2 [K04630]
GNAI3 (101103693): guanine nucleotide-binding protein G(i) subunit alpha-3 [K04630]
GNAI1 (101116393): guanine nucleotide-binding protein G(i) subunit alpha-1 [K04630]
101102411: neuroendocrine secretory protein 55 [K04632]
GNAS (101115640): guanine nucleotide-binding protein G(s) subunit alpha isoforms short isoform X5 [K04632]
SLC6A3 (101111908): sodium-dependent dopamine transporter [K05036]
GRIN1 (443281): glutamate receptor ionotropic, NMDA 1 isoform X9 [K05208]
GRIN2A (101106989): glutamate receptor ionotropic, NMDA 2A [K05209]
GRIN2B (101118179): glutamate receptor ionotropic, NMDA 2B [K05210]
GRIN2C (101102915): glutamate receptor ionotropic, NMDA 2C isoform X2 [K05211]
GRIN2D (101105943): glutamate receptor ionotropic, NMDA 2D isoform X2 [K05212]
GRIN3A (101120547): glutamate receptor ionotropic, NMDA 3A isoform X1 [K05213]
GRIN3B (101112396): glutamate receptor ionotropic, NMDA 3B [K05214]
NPY (443508): pro-neuropeptide Y precursor [K05232]
CRH (101121525): corticoliberin [K05256]
CAMK4 (101108308): calcium/calmodulin-dependent protein kinase type IV isoform X2 [K05869; EC 2.7.11.17]
CREB1 (443118): cyclic AMP-responsive element-binding protein 1 isoform X1 [K05870]
HDAC1 (100820752): histone deacetylase 1 isoform X1 [K06067; EC 3.5.1.98]
HDAC2 (101107708): histone deacetylase 2 [K06067; EC 3.5.1.98]
PPP1CC (101106284): serine/threonine-protein phosphatase PP1-gamma catalytic subunit [K06269; EC 3.1.3.16]
PPP1CA (101119264): serine/threonine-protein phosphatase PP1-alpha catalytic subunit [K06269; EC 3.1.3.16]
PPP1CB (101123197): serine/threonine-protein phosphatase PP1-beta catalytic subunit [K06269; EC 3.1.3.16]
SHC1 (101113548): SHC-transforming protein 1 isoform X1 [K06279]
CAMKK2 (101103267): calcium/calmodulin-dependent protein kinase kinase 2 isoform X1 [K07359; EC 2.7.11.17]
GNB3 (101110493): guanine nucleotide-binding protein G(I)/G(S)/G(T) subunit beta-3 [K07825]
GNG2 (101106689): guanine nucleotide-binding protein G(I)/G(S)/G(O) subunit gamma-2 [K07826]
KRAS (101114005): GTPase KRas isoform X1 [K07827]
NRAS (101102438): GTPase NRas [K07828]
ADCY5 (105602258): adenylate cyclase type 5 [K08045; EC 4.6.1.1]
SLC18A2 (101104796): synaptic vesicular amine transporter [K08155]
SLC18A1 (101121491): chromaffin granule amine transporter isoform X1 [K08155]
ARAF (100305131): serine/threonine-protein kinase A-Raf [K08845; EC 2.7.11.1]
FOSB (101117101): protein FosB [K09029]
CREB5 (101112976): cyclic AMP-responsive element-binding protein 5 isoform X2 [K09047]
CREB3L4 (101107485): cyclic AMP-responsive element-binding protein 3-like protein 4 isoform X2 [K09048]
CREB3L2 (101108743): cyclic AMP-responsive element-binding protein 3-like protein 2 [K09048]
CREB3L3 (101113586): cyclic AMP-responsive element-binding protein 3-like protein 3 isoform X1 [K09048]
CREB3L1 (101113882): cyclic AMP-responsive element-binding protein 3-like protein 1 [K09048]
CREB3 (101114243): cyclic AMP-responsive element-binding protein 3 [K09048]
ATF6B (101113631): cyclic AMP-dependent transcription factor ATF-6 beta isoform X2 [K09049]
101102344: histone H2A type 1 [K11251]
101104574: core histone macro-H2A.1 isoform X1 [K11251]
101104790: histone H2A type 1-B [K11251]
101105036: histone H2A type 1 [K11251]
101106791: histone H2AX [K11251]
101107687: histone H2A.J [K11251]
101108627: core histone macro-H2A.2 [K11251]
101111669: histone H2A type 1-C [K11251]
101113108: histone H2A type 1-B [K11251]
101118100: histone H2A.V isoform X1 [K11251]
101120200: histone H2A type 1 [K11251]
101120447: histone H2A type 1 [K11251]
101120702: histone H2A type 1-H [K11251]
101120811: histone H2A-Bbd type 1 [K11251]
101121387: histone H2A type 2-A [K11251]
101122148: histone H2A type 2-A [K11251]
101122645: histone H2A type 2-C [K11251]
101122904: histone H2A type 2-B [K11251]
101123292: histone H2A type 3 [K11251]
101123417: histone H2A type 1-D [K11251]
105605424: histone H2A-Bbd type 1-like isoform X1 [K11251]
105605527: LOW QUALITY PROTEIN: histone H2A-Bbd type 2/3 [K11251]
114109582: histone H2A type 1 [K11251]
114109629: histone H2A type 1-A-like [K11251]
114109690: histone H2A type 1-H [K11251]
114111770: histone H2A-Bbd type 2/3-like [K11251]
H2AZ1 (443235): histone H2A.Z [K11251]
101102231: histone H2B type 3-B [K11252]
101102272: histone H2B type 1-J [K11252]
101105478: late histone H2B.L4-like [K11252]
101106041: histone H2B type 1-K [K11252]
101108086: histone H2B type 1-C/E/F/G/I [K11252]
101110185: histone H2B type 1-C/E/F/G/I [K11252]
101110457: histone H2B type 1-C/E/F/G/I [K11252]
101110711: histone H2B type 1-C/E/F/G/I [K11252]
101110974: histone H2B type 1-M [K11252]
101111915: histone H2B type 1-C/E/F/G/I [K11252]
101113632: histone H2B type 1-B [K11252]
101115410: histone H2B type 1-A-like [K11252]
101115661: histone H2B type 1-A [K11252]
101115733: histone H2B subacrosomal variant [K11252]
101118999: histone H2B type 1-N [K11252]
101119679: histone H2B type 1-C/E/F/G/I [K11252]
101119941: histone H2B type 1-C/E/F/G/I [K11252]
101120455: histone H2B type 2-F [K11252]
101121643: histone H2B type 2-E-like [K11252]
101122255: histone H2B-like [K11252]
101122398: histone H2B type 2-E [K11252]
105609337: histone H2B type 2-K1 [K11252]
114109691: histone H2B type 1-C/E/F/G/I [K11252]
114109692: histone H2B type 1-C/E/F/G/I [K11252]
114111685: histone H2B-like [K11252]
114111687: histone H2B-like [K11252]
114111690: histone H2B-like [K11252]
114111693: late histone H2B.L4-like [K11252]
114111694: histone H2B-like [K11252]
114111698: late histone H2B.L4-like [K11252]
114111700: late histone H2B.L4-like [K11252]
114111701: late histone H2B.L4-like [K11252]
114111702: late histone H2B.L4-like [K11252]
114111703: histone H2B-like [K11252]
114111709: histone H2B-like [K11252]
114117289: histone H2B type 2-E-like [K11252]
H3F3A (100135447): histone H3.3A [K11253]
H3-4 (101101979): histone H3.1t [K11253]
101108931: histone H3.3A [K11253]
101111106: histone H3.3C [K11253]
101115753: histone H3 [K11253]
101117617: histone H3.3A-like [K11253]
101118484: histone H3.1 [K11253]
101120877: histone H3 [K11253]
101120961: uncharacterized protein LOC101120961 [K11253]
105603814: histone H3.1 [K11253]
105606901: histone H3.3A-like [K11253]
106990414: histone H3.1 [K11253]
114109364: histone H3.3A-like [K11253]
114109686: histone H3.1 [K11253]
114109701: histone H3.1 [K11253]
114116824: histone H3 [K11253]
121816016: histone H3.3C-like [K11253]
121817402: uncharacterized protein LOC121817402 [K11253]
121818502: histone H3.3A-like [K11253]
114109699: histone H4 [K11254]
114112654: histone H4 [K11254]
114113187: histone H4 [K11254]
HAT1 (101114588): histone acetyltransferase type B catalytic subunit isoform X1 [K11303; EC 2.3.1.48]
HDAC3 (101107092): histone deacetylase 3 [K11404; EC 3.5.1.98]
HDAC8 (101110121): histone deacetylase 8 isoform X3 [K11405; EC 3.5.1.98]
HDAC4 (101108012): histone deacetylase 4 isoform X2 [K11406; EC 3.5.1.98]
HDAC5 (101113686): histone deacetylase 5 isoform X10 [K11406; EC 3.5.1.98]
HDAC6 (101109245): histone deacetylase 6 isoform X1 [K11407; EC 3.5.1.98]
HDAC7 (101107515): histone deacetylase 7 isoform X4 [K11408; EC 3.5.1.98]
HDAC9 (100642178): histone deacetylase 9 isoform 1 [K11409; EC 3.5.1.98]
HDAC11 (101110455): histone deacetylase 11 [K11418; EC 3.5.1.98]
SLC29A2 (101105961): equilibrative nucleoside transporter 2 [K15014]
SLC29A3 (101107328): equilibrative nucleoside transporter 3 isoform X2 [K15014]
SLC29A1 (101117541): equilibrative nucleoside transporter 1 isoform X2 [K15014]
PPP1R1B (101103077): protein phosphatase 1 regulatory subunit 1B isoform X1 [K15494]
PDYN (101105430): proenkephalin-B precursor [K15840]
SHC2 (101113847): SHC-transforming protein 2 [K17447]
SHC3 (101107936): SHC-transforming protein 3 [K17448]
SHC4 (101110241): SHC-transforming protein 4 isoform X1 [K17449]
HDAC10 (101115701): polyamine deacetylase HDAC10 isoform X1 [K18671; EC 3.5.1.98]
